L-lysine biosynthesis via DAP pathway in Sphingomonas gei

Class: Amino-acid biosynthesis. Proteins placed by automatic annotation (unreviewed entries).

Sub-pathway: (S)-tetrahydrodipicolinate from L-aspartate
Step 1 of 4: aspartate kinase (EC 2.7.2.4). Genes: E5A73_05345 (A0A4V3QZN9)
  L-aspartate + ATP = 4-phospho-L-aspartate + ADP [RHEA:23776]
Step 2 of 4: aspartate-semialdehyde dehydrogenase (EC 1.2.1.11). Genes: asd (E5A73_16825, A0A4S1XB06)
  L-aspartate 4-semialdehyde + phosphate + NADP(+) = 4-phospho-L-aspartate + NADPH + H(+) [RHEA:24284]
Step 3 of 4: 4-hydroxy-tetrahydrodipicolinate synthase (EC 4.3.3.7). Genes: dapA (E5A73_01730, A0A4S1XGW1)
  L-aspartate 4-semialdehyde + pyruvate = (2S,4S)-4-hydroxy-2,3,4,5-tetrahydrodipicolinate + H2O + H(+) [RHEA:34171]
Step 4 of 4: 4-hydroxy-tetrahydrodipicolinate reductase (EC 1.17.1.8). Genes: dapB (E5A73_11920, A0A4S1XB32)
  (S)-2,3,4,5-tetrahydrodipicolinate + NADP(+) + H2O = (2S,4S)-4-hydroxy-2,3,4,5-tetrahydrodipicolinate + NADPH + H(+) [RHEA:35331]
  (S)-2,3,4,5-tetrahydrodipicolinate + NAD(+) + H2O = (2S,4S)-4-hydroxy-2,3,4,5-tetrahydrodipicolinate + NADH + H(+) [RHEA:35323]

Sub-pathway: LL-2,6-diaminopimelate from (S)-tetrahydrodipicolinate (succinylase route)
Step 1 of 3: 2,3,4,5-tetrahydropyridine-2,6-dicarboxylate N-succinyltransferase (EC 2.3.1.117). Genes: dapD (E5A73_13330, A0A4S1X962)
  (S)-2,3,4,5-tetrahydrodipicolinate + succinyl-CoA + H2O = (S)-2-succinylamino-6-oxoheptanedioate + CoA [RHEA:17325]
Step 3 of 3: succinyl-diaminopimelate desuccinylase (EC 3.5.1.18). Genes: dapE (E5A73_18590, A0A4S1X7E6)
  N-succinyl-(2S,6S)-2,6-diaminopimelate + H2O = (2S,6S)-2,6-diaminopimelate + succinate [RHEA:22608]

Sub-pathway: DL-2,6-diaminopimelate from LL-2,6-diaminopimelate
Step 1 of 1: diaminopimelate epimerase (EC 5.1.1.7). Genes: dapF (E5A73_11645, A0A4S1XCS6)
  (2S,6S)-2,6-diaminopimelate = meso-2,6-diaminopimelate [RHEA:15393]

Sub-pathway: L-lysine from DL-2,6-diaminopimelate
Step 1 of 1: diaminopimelate decarboxylase (EC 4.1.1.20). Genes: lysA (E5A73_04275, A0A4S1XDU8)
  meso-2,6-diaminopimelate + H(+) = L-lysine + CO2 [RHEA:15101]
